Entner-Doudoroff pathway in Aerosticca soli

Class: Carbohydrate metabolism. Proteins placed by automatic annotation (unreviewed entries).

Member: phosphogluconate dehydratase (EC 4.2.1.12). Genes: edd (ALSL_2565, A0A2Z6E929)
  6-phospho-D-gluconate = 2-dehydro-3-deoxy-6-phospho-D-gluconate + H2O [RHEA:17277]
